Organism: Klebsiella aerogenes KCTC 2190. Proteins placed by automatic annotation (unreviewed entries).

Member: tRNA (guanine(46)-N(7))-methyltransferase (EC 2.1.1.33). Genes: trmB (EAE_03190, A0A0H3FJK1)
  guanosine(46) in tRNA + S-adenosyl-L-methionine = N(7)-methylguanosine(46) in tRNA + S-adenosyl-L-homocysteine [RHEA:42708]

Pathway: N(7)-methylguanine-tRNA biosynthesis (trna modification) in Klebsiella aerogenes KCTC 2190.
